Tandem of pore domain in a weak inwardly rectifying K+ channels (TWIK)

Organism: Mus musculus
Source: Reactome R-MMU-1299308

Inferred computationally, by protein orthology, from the curated human pathway; names of forms and residue numbers follow that pathway's proteins.

Parent pathway: Tandem pore domain potassium channels

References, PMID: 19959478

Steps:

Reaction 1: Activation of tandem pore domain in a weak inwardly rectifying K+ channels
Inputs: K+ [cytosol]
Outputs: K+ [extracellular region]
Catalyst: TWIK channels [plasma membrane], potassium channel activity
Where:
  TWIK channels = any of KCNK7 dimer, TWIK1 dimers, TWIK2 dimers
  KCNK7 dimer = complex of 2 KCNK7
  TWIK1 dimers = complex of 2 KCNK1
  TWIK2 dimers = complex of 2 KCNK6
References, PMID: 19959478

Genes (3): Kcnk1, Kcnk6, Kcnk7